One subsystem of EMBL GEMs Pelosinus fermentans JBW45, a genome-scale metabolic model of Pelosinus fermentans JBW45: 8 reactions and 20 genes.
The model file names no subsystems; reactions are grouped by the subsystem or pathway that their identifiers have in BiGG, VMH, KEGG or MetaCyc, so a group may be only a fragment of its pathway.

1. Aconitase, EC 4.2.1.3
   Citrate <=> Isocitrate  (cytosol)
   Genes: WP_007955153.1 or (WP_007960671.1 and WP_036681943.1)

2. Aconitase (half-reaction B, Isocitrate hydro-lyase), EC 4.2.1.3
   Cis-Aconitate + H2O <=> Isocitrate  (cytosol)
   Genes: WP_007955153.1 or WP_007961519.1

3. Isocitrate dehydrogenase (NADP), EC 1.1.1.42
   Isocitrate + NADP+ <=> 2-Oxoglutarate + CO2 + NADPH  (cytosol)
   Genes: WP_007961521.1

4. Aconitase (half-reaction A, Citrate hydro-lyase), EC 4.2.1.3
   Citrate <=> Cis-Aconitate + H2O  (cytosol)
   Genes: WP_007955153.1 or WP_007961519.1

5. Citrate lyase, EC 4.1.3.6
   Citrate => Acetate + Oxaloacetate  (cytosol)
   Genes: (WP_007952508.1 and WP_007955202.1 and WP_007959632.1) or (WP_007952508.1 and WP_007955202.1 and WP_007960164.1) or (WP_007952508.1 and WP_007959632.1 and WP_007960159.1) or (WP_007952508.1 and WP_007960159.1 and WP_007960164.1) or (WP_007955202.1 and WP_007959632.1 and WP_007960162.1) or (WP_007955202.1 and WP_007960162.1 and WP_007960164.1) or (WP_007959632.1 and WP_007960159.1 and WP_007960162.1) or (WP_007960159.1 and WP_007960162.1 and WP_007960164.1)

6. Malate dehydrogenase, EC 1.1.1.37
   L-Malate + NAD+ <=> H+ + NADH + Oxaloacetate  (cytosol)
   Genes: WP_007958154.1 or WP_007959257.1 or WP_007960926.1

7. Fumarase, EC 4.2.1.2
   Fumarate + H2O <=> L-Malate  (cytosol)
   Genes: WP_007955965.1 or (WP_007930657.1 and WP_007959643.1)

8. Succinate dehydrogenase, EC 1.3.5.1
   FADH2 + Fumarate => FAD + Succinate  (cytosol)
   Genes: WP_007959645.1 and WP_007959646.1 and WP_007959647.1

Subsystem: Citric Acid Cycle